Tyrosine, Tryptophan, and Phenylalanine Metabolism in Ilyobacter polytropus DSM 2926
Subsystem of EMBL GEMs Ilyobacter polytropus DSM 2926, a genome-scale metabolic model of Ilyobacter polytropus DSM 2926. It holds 20 reactions and 30 genes.
The model file names no subsystems; reactions are grouped by the subsystem or pathway that their identifiers have in BiGG, VMH, KEGG or MetaCyc, so a group may be only a fragment of its pathway.

1. 3-deoxy-D-arabino-heptulosonate 7-phosphate synthetase, EC 2.5.1.54
   D-Erythrose 4-phosphate + H2O + Phosphoenolpyruvate => 2-Dehydro-3-deoxy-D-arabino-heptonate 7-phosphate + Phosphate  (cytosol)
   Genes: WP_013387433.1

2. 3-dehydroquinate synthase, EC 4.2.3.4
   2-Dehydro-3-deoxy-D-arabino-heptonate 7-phosphate => 3-Dehydroquinate + Phosphate  (cytosol)
   Genes: WP_013388829.1 or WP_041921182.1

3. 3-dehydroquinate dehydratase, irreversible, EC 4.2.1.10
   3-Dehydroquinate => 3-Dehydroshikimate + H2O  (cytosol)
   Genes: WP_013387811.1

4. Shikimate dehydrogenase, EC 1.1.1.282
   3-Dehydroshikimate + H+ + NADPH <=> NADP+ + Shikimate  (cytosol)
   Genes: WP_041921262.1

5. Shikimate kinase, EC 2.7.1.71
   ATP + Shikimate => ADP + H+ + Shikimate 5-phosphate  (cytosol)
   Genes: WP_013387664.1 or WP_013388829.1

6. 3-phosphoshikimate 1-carboxyvinyltransferase, EC 2.5.1.19
   Phosphoenolpyruvate + Shikimate 5-phosphate <=> 5-O-(1-Carboxyvinyl)-3-phosphoshikimate + Phosphate  (cytosol)
   Genes: WP_013388825.1

7. Chorismate synthase, EC 4.2.3.5
   5-O-(1-Carboxyvinyl)-3-phosphoshikimate => Chorismate + Phosphate  (cytosol)
   Genes: WP_013388828.1

8. Anthranilate synthase, EC 4.1.3.27
   Chorismate + L-Glutamine => Anthranilate + L-Glutamate + H+ + Pyruvate  (cytosol)
   Genes: WP_013388006.1 or WP_013388831.1 or (WP_013387022.1 and WP_013388830.1) or (WP_013388830.1 and WP_013388831.1)

9. Anthranilate phosphoribosyltransferase, EC 2.4.2.18
   Anthranilate + 5-Phospho-alpha-D-ribose 1-diphosphate => Diphosphate + N-(5-Phospho-D-ribosyl)anthranilate  (cytosol)
   Genes: WP_013388831.1 or WP_013388832.1

10. Phosphoribosylanthranilate isomerase (irreversible), EC 5.3.1.24
   N-(5-Phospho-D-ribosyl)anthranilate => 1-(2-Carboxyphenylamino)-1-deoxy-D-ribulose 5-phosphate  (cytosol)
   Genes: WP_013388834.1

11. Indole-3-glycerol-phosphate synthase, EC 4.1.1.48
   1-(2-Carboxyphenylamino)-1-deoxy-D-ribulose 5-phosphate + H+ => C'-(3-Indolyl)-glycerol 3-phosphate + CO2 + H2O  (cytosol)
   Genes: WP_013388833.1

12. Tryptophan synthase (indoleglycerol phosphate), EC 4.2.1.20
   C'-(3-Indolyl)-glycerol 3-phosphate + L-Serine => Glyceraldehyde 3-phosphate + H2O + L-Tryptophan  (cytosol)
   Genes: WP_013388835.1 and WP_013388836.1

13. Tryptophan synthase (indoleglycerol phosphate), EC 4.2.1.20
   C'-(3-Indolyl)-glycerol 3-phosphate => Glyceraldehyde 3-phosphate + Indole  (cytosol)
   Genes: WP_013388836.1

14. Tryptophan synthase (indole), EC 4.2.1.20
   Indole + L-Serine => H2O + L-Tryptophan  (cytosol)
   Genes: WP_013388835.1

15. Phenylalanine transaminase, EC 2.6.1.9
   2-Oxoglutarate + L-Phenylalanine <=> L-Glutamate + Phenylpyruvate  (cytosol)
   Genes: WP_013387551.1 or WP_013388000.1 or WP_013388123.1 or WP_013388827.1 or WP_013388922.1 or WP_013389116.1

16. Tyrosine transaminase, EC 2.6.1.1, 2.6.1.5, 2.6.1.57
   2-Oxoglutarate + L-Tyrosine <=> 3-(4-Hydroxyphenyl)pyruvate + L-Glutamate  (cytosol)
   Genes: WP_013387551.1 or WP_013388000.1 or WP_013388123.1 or WP_013388827.1 or WP_013388922.1 or WP_013389116.1

17. Indolepyruvate ferredoxin oxidoreductase (phenylpyvurate)
   CoA + Phenylpyruvate + Ferredoxin (oxidized form 4:2) <=> CO2 + H+ + Phenylacetyl-CoA + Ferredoxin (reduced form 4:2)  (cytosol)
   Genes: WP_013386486.1 and WP_013386487.1 and WP_013386488.1 and WP_013386489.1

18. Chorismate mutase, EC 5.4.99.5
   Chorismate => Prephenate  (cytosol)
   Genes: WP_013387134.1 or WP_013387433.1 or WP_013388826.1

19. Prephenate dehydrogenase, EC 1.3.1.12
   NAD+ + Prephenate => 3-(4-Hydroxyphenyl)pyruvate + CO2 + NADH  (cytosol)
   Genes: WP_013388824.1

20. Prephenate dehydratase, EC 4.2.1.91
   H+ + Prephenate => CO2 + H2O + Phenylpyruvate  (cytosol)
   Genes: WP_013388826.1